Terpenoid backbone biosynthesis - Algibacter luteus
KEGG pathway alut00900
Organism: Algibacter luteus (Prokaryotes > Bacteria > Bacteroidota > Algibacter)
Genes are placed on KEGG's reference pathway by orthology. The organism may not use every step.
Only part of this genome's gene assignments is listed here.
Class: Metabolism > Metabolism of terpenoids and polyketides

Terpenoids, also known as isoprenoids, are a large class of natural products consisting of isoprene (C5) units. There are two biosynthetic pathways, the mevalonate pathway and the non-mevalonate pathway or the MEP/DOXP pathway, for the terpenoid building blocks: isopentenyl diphosphate (IPP) and dimethylallyl diphosphate (DMAPP). The action of prenyltransferases then generates higher-order building blocks: geranyl diphosphate (GPP), farsenyl diphosphate (FPP), and geranylgeranyl diphosphate (GGPP), which are the precursors of monoterpenoids (C10), sesquiterpenoids (C15), and diterpenoids (C20), respectively. Condensation of these building blocks gives rise to the precursors of sterols (C30) and carotenoids (C40). The MEP/DOXP pathway is absent in higher animals and fungi, but in green plants the MEP/DOXP and mevalonate pathways co-exist in separate cellular compartments. The MEP/DOXP pathway, operating in the plastids, is responsible for the formation of essential oil monoterpenes and linalyl acetate, some sesquiterpenes, diterpenes, and carotenoids and phytol. The mevalonate pathway, operating in the cytosol, gives rise to triterpenes, sterols, and most sesquiterpenes.

## C10-C20 isoprenoid biosynthesis, bacteria (module M00364, complete in this genome)
1) Dimethylallyl diphosphate + Isopentenyl diphosphate => Geranyl diphosphate. Dimethylallyl diphosphate + Isopentenyl diphosphate <=> Diphosphate + Geranyl diphosphate (R01658, EC 2.5.1.1). Catalysed by geranylgeranyl diphosphate synthase, type II: O5O44_00335.
2) Geranyl diphosphate + Isopentenyl diphosphate => trans,trans-Farnesyl diphosphate. Geranyl diphosphate + Isopentenyl diphosphate <=> Diphosphate + trans,trans-Farnesyl diphosphate (R02003, EC 2.5.1.10). Catalysed by geranylgeranyl diphosphate synthase, type II: O5O44_00335.
3) trans,trans-Farnesyl diphosphate + Isopentenyl diphosphate => Geranylgeranyl diphosphate. trans,trans-Farnesyl diphosphate + Isopentenyl diphosphate <=> Diphosphate + Geranylgeranyl diphosphate (R02061, EC 2.5.1.29). Catalysed by geranylgeranyl diphosphate synthase, type II: O5O44_00335.

## C5 isoprenoid biosynthesis, mevalonate pathway (module M00095, partly present)
1) Acetyl-CoA <=> Acetoacetyl-CoA. 2 Acetyl-CoA <=> CoA + Acetoacetyl-CoA (R00238, EC 2.3.1.9). Catalysed by acetyl-CoA C-acetyltransferase: O5O44_11260.
2) Acetoacetyl-CoA + Acetyl-CoA => (S)-3-Hydroxy-3-methylglutaryl-CoA. Reaction R01978.
3) (S)-3-Hydroxy-3-methylglutaryl-CoA => (R)-Mevalonate. Reaction R02082.
4) (R)-Mevalonate => (R)-5-Phosphomevalonate. ATP + (R)-Mevalonate <=> ADP + (R)-5-Phosphomevalonate (R02245, EC 2.7.1.36). Catalysed by mevalonate kinase: O5O44_03645.
5) (R)-5-Phosphomevalonate => (R)-5-Diphosphomevalonate. Reaction R03245.
6) (R)-5-Diphosphomevalonate => Isopentenyl diphosphate. ATP + (R)-5-Diphosphomevalonate <=> ADP + Orthophosphate + Isopentenyl diphosphate + CO2 (R01121, EC 4.1.1.33). Catalysed by diphosphomevalonate decarboxylase: O5O44_03640.
7) Isopentenyl diphosphate <=> Dimethylallyl diphosphate (R01123, EC 5.3.3.2). Catalysed by isopentenyl-diphosphate Delta-isomerase: idi (O5O44_12530).

## Further reactions
* (S)-3-Hydroxy-3-methylglutaryl-CoA <=> (R)-Mevalonate. (R)-Mevalonate + CoA + 2 NAD+ <=> (S)-3-Hydroxy-3-methylglutaryl-CoA + 2 NADH + 2 H+ (R02081, EC 1.1.1.88). Catalysed by hydroxymethylglutaryl-CoA reductase: O5O44_13665.
* D-Glyceraldehyde 3-phosphate + Pyruvate <=> 1-Deoxy-D-xylulose 5-phosphate. Pyruvate + D-Glyceraldehyde 3-phosphate <=> 1-Deoxy-D-xylulose 5-phosphate + CO2 (R05636, EC 2.2.1.7). Catalysed by 1-deoxy-D-xylulose-5-phosphate synthase: dxs (O5O44_00385).
* trans,trans-Farnesyl diphosphate => di-trans,poly-cis-Undecaprenyl diphosphate. trans,trans-Farnesyl diphosphate + 8 Isopentenyl diphosphate <=> di-trans,poly-cis-Undecaprenyl diphosphate + 8 Diphosphate (R06447, EC 2.5.1.31). Catalysed by undecaprenyl diphosphate synthase: O5O44_16155.
* trans,trans-Farnesyl diphosphate => all-trans-Octaprenyl diphosphate. trans,trans-Farnesyl diphosphate + 5 Isopentenyl diphosphate <=> all-trans-Octaprenyl diphosphate + 5 Diphosphate (R09248, EC 2.5.1.90). Catalysed by octaprenyl-diphosphate synthase: O5O44_15550.
* S-Farnesyl protein => Protein C-terminal S-farnesyl-L-cysteine. S-Farnesyl protein + H2O <=> Protein C-terminal S-farnesyl-L-cysteine + Peptide (R09845, EC 3.4.24.84). Catalysed by STE24 endopeptidase: O5O44_05950.

## Modules complete in this genome
* C10-C20 isoprenoid biosynthesis, bacteria (M00364)
